Glyoxylate and dicarboxylate metabolism in Methanobrevibacter ruminantium M1
Subsystem of AGORA2 Methanobrevibacter ruminantium M1, a genome-scale metabolic model of Methanobrevibacter ruminantium M1, version 2.01. It holds 4 reactions and 8 genes.
Reactions are grouped by the subsystem they have in other AGORA2 strains.

1. Formate Dehydrogenase (FDH), EC 1.2.1.2
   Formate + NAD+ → CO2 + NADH  (cytoplasm)
   Genes: g.224117.CDS.1449 or g.224117.CDS.67

2. Glyoxylate Oxidase (GLXO1)
   glyoxylate + H2O + NAD+ → 2 H+ + NADH + oxalate(2-)  (cytoplasm)
   Genes: g.224117.CDS.698

3. Glycerate Kinase (GLYCK2), EC 2.7.1.165, 2.7.1.31
   ATP + D-glycerate → D-Glycerate 2-phosphate + ADP + H+  (cytoplasm)
   Genes: g.224117.CDS.783

4. L(+)-tartrate dehydratase (TARTD), EC 4.2.1.32
   L-tartrate → H2O + Oxaloacetate  (cytoplasm)
   Genes: g.224117.CDS.999 or g.224117.CDS.1708 or g.224117.CDS.447 or g.224117.CDS.755